Nitrogen metabolism in Eisenibacter elegans DSM 3317
Subsystem of EMBL GEMs Eisenibacter elegans DSM 3317, a genome-scale metabolic model of Eisenibacter elegans DSM 3317. It holds 9 reactions and 7 genes.
The model file names no subsystems; reactions are grouped by the subsystem or pathway that their identifiers have in BiGG, VMH, KEGG or MetaCyc, so a group may be only a fragment of its pathway.

1. Agmatine deaminase, EC 3.5.3.12
   Agmatine + H2O -> H+ + Ammonium + N-Carbamoylputrescine  (cytosol)
   Genes: WP_026998441.1

2. N-carbamoylputrescine amidohydrolase
   2 H+ + 2 H2O + N-Carbamoylputrescine -> Bicarbonate + Ammonium + Putrescine  (cytosol)
   Genes: WP_026998284.1

3. Allantoinase, EC 3.5.2.5
   Allantoin + H2O -> Allantoate + H+  (cytosol)
   Genes: WP_051296104.1

4. L-glutamate ferredoxin oxidoreductase, EC 1.4.7.1
   2-Oxoglutarate + L-Glutamine + 2 H+ + 2 Reduced ferredoxin -> 2 L-Glutamate + 2 Oxidized ferredoxin  (cytosol)
   Genes: WP_051296047.1

5. GLYCL 2, EC 2.1.2.10
   CO2 + 5,10-Methylenetetrahydrofolate + NADH + Ammonium -> Glycine + NAD+ + 5,6,7,8-Tetrahydrofolate  (cytosol)
   Genes: WP_026998362.1

6. Carboxylic acid dissociation
   CO2 + H2O <-> Carbonic acid  (cytosol)
   Genes: WP_051295853.1 or WP_081413584.1

7. Nitrite Reductase (Ubiquinole-8, periplasm)
   3 Ubiquinol-8 [cytosol] + 2 H+ [periplasm] + Nitrite [periplasm] -> 3 Ubiquinone-8 [cytosol] + 2 H2O [periplasm] + Ammonium [periplasm]

8. Nitrite Reductase (Menaquinole-8, periplasm)
   3 Menaquinol 8 [cytosol] + 2 H+ [periplasm] + Nitrite [periplasm] -> 3 Menaquinone 8 [cytosol] + 2 H2O [periplasm] + Ammonium [periplasm]

9. Ureidoglycolate hydrolase, EC 3.5.3.19
   2 H+ + H2O + (-)-Ureidoglycolate -> CO2 + Glyoxylate + 2 Ammonium  (cytosol)

Genes: WP_026998441.1, WP_051296104.1, WP_026998284.1, WP_051296047.1, WP_026998362.1, WP_051295853.1, WP_081413584.1